Organism: Dichotomicrobium thermohalophilum. Proteins placed by automatic annotation (unreviewed entries).

Member: enoyl-[acyl-carrier-protein] reductase (NADH) (EC 1.3.1.9). Genes: BXY53_2291 (A0A397PNW1), BXY53_1528 (A0A397Q5P6), BXY53_1188 (A0A397QCV6)
  a 2,3-saturated acyl-[ACP] + NAD(+) = a (2E)-enoyl-[ACP] + NADH + H(+) [RHEA:10240]
Member: beta-ketoacyl-[acyl-carrier-protein] synthase III (EC 2.3.1.180). Genes: fabH (BXY53_1450, A0A397Q947)
  malonyl-[ACP] + acetyl-CoA + H(+) = 3-oxobutanoyl-[ACP] + CO2 + CoA [RHEA:12080]
Member: 3-hydroxyacyl-[acyl-carrier-protein] dehydratase (EC 4.2.1.59); trans-2-decenoyl-[acyl-carrier-protein] isomerase (EC 5.3.3.14). Genes: fabA (BXY53_2293, A0A397PDY9)
  a (3R)-hydroxyacyl-[ACP] = a (2E)-enoyl-[ACP] + H2O [RHEA:13097]
  (3R)-hydroxydecanoyl-[ACP] = (2E)-decenoyl-[ACP] + H2O [RHEA:41860]
  (2E)-decenoyl-[ACP] = (3Z)-decenoyl-[ACP] [RHEA:23568]
Member: 3-oxoacyl-[acyl-carrier-protein] reductase (EC 1.1.1.100). Genes: BXY53_1582 (A0A397Q591)
  a (3R)-hydroxyacyl-[ACP] + NADP(+) = a 3-oxoacyl-[ACP] + NADPH + H(+) [RHEA:17397]
Member: beta-ketoacyl-[acyl-carrier-protein] synthase I (EC 2.3.1.41); beta-ketoacyl-[acyl-carrier-protein] synthase II (EC 2.3.1.179). Genes: BXY53_1584 (A0A397Q602)
  a fatty acyl-[ACP] + malonyl-[ACP] + H(+) = a 3-oxoacyl-[ACP] + holo-[ACP] + CO2 [RHEA:22836]
  (9Z)-hexadecenoyl-[ACP] + malonyl-[ACP] + H(+) = 3-oxo-(11Z)-octadecenoyl-[ACP] + holo-[ACP] + CO2 [RHEA:55040]
Other members. Genes: acpP (BXY53_1583, A0A397QAF1), BXY53_0537 (A0A397QB75)

Pathway: fatty acid biosynthesis (lipid metabolism) in Dichotomicrobium thermohalophilum.
